EMBL GEMs Paracoccus alkenifer DSM 11593: Transport, Outer Membrane
Organism: Paracoccus alkenifer DSM 11593
12 reactions and 6 genes.
The model file names no subsystems; reactions are grouped by the subsystem or pathway that their identifiers have in BiGG, VMH, KEGG or MetaCyc, so a group may be only a fragment of its pathway.

reaction | equation | compartment | EC | gene rule | PMID
4HBZtex: 4-Hydroxybenzoate transport (extracellular) | 4-Hydroxybenzoate [extracellular space] <=> 4-Hydroxybenzoate [periplasm] | several | - | WP_090846375.1 or WP_090847740.1 | -
ASO4tex: Arsenate transporter (extracellular to periplasm) | Arsenate [extracellular space] <=> Arsenate [periplasm] | several | - | WP_090846375.1 or WP_090847740.1 | -
BZtex: Benzoate transport via diffusion (extracellular to periplasm) | Benzoate [extracellular space] <=> Benzoate [periplasm] | several | - | WP_090846375.1 or WP_090847740.1 | -
GUAtex: Guanine transport via diffusion (extracellular to periplasm) | Guanine [extracellular space] <=> Guanine [periplasm] | several | - | WP_090846375.1 or WP_090847740.1 | -
HPAtex: 4-hydroxyphenylacetate transport via diffusion (extracellular to periplasm) | 4-Hydroxyphenylacetate [extracellular space] <=> 4-Hydroxyphenylacetate [periplasm] | several | - | WP_090848372.1 | -
K2L4Atex: KDO(2)-lipid IV A transport via vector (periplasm to extracellular) | KDO(2)-lipid IV(A) [periplasm] => KDO(2)-lipid IV(A) [extracellular space] | several | - | - | -
OXFOtex: Oxalate:Formate antiporter (extracellular to periplasm) | Oxalate [extracellular space] <=> Oxalate [periplasm] | several | - | WP_090846375.1 or WP_090847740.1 | -
TOLtex: Toluene  outer membrane porin transport | Toluene [extracellular space] <=> Toluene [periplasm] | several | - | WP_090846375.1 or WP_090847740.1 | -
NOVBCNtex: Novobiocin transport via diffusion (extracellular to periplasm) | Novobiocin [extracellular space] <=> Novobiocin [periplasm] | several | - | none (spontaneous) | -
NOVBCNtpp: Novobiocin transport via TolC system | H+ [periplasm] + Novobiocin [periplasm] => H+ [cytosol] + Novobiocin [extracellular space] | several | - | WP_090845292.1 and WP_090845294.1 and WP_090848304.1 | -
RFAMPtex: Rifampin transport via diffusion (extracellular to periplasm) | Rifampin [extracellular space] <=> Rifampin [periplasm] | several | - | none (spontaneous) | -
RFAMPtpp: Rifampin transport via TolC system | H+ [periplasm] + Rifampin [periplasm] => H+ [cytosol] + Rifampin [extracellular space] | several | - | WP_090845292.1 and WP_090845294.1 and WP_090848304.1 | -